Translation factors in Flexistipes sinusarabici DSM 4947

Genome GCF_000218625.1 (Deferribacterota); 12 of 21 orthologous groups present.

- TufA, Translation elongation factor EF-Tu, a GTPase (COG0050): FLEXSI_RS02230 (WP_013885646.1, 396 aa)
- Pth, Peptidyl-tRNA hydrolase (COG0193; EC 3.1.1.29): FLEXSI_RS09215 (WP_013886921.1, 196 aa)
- PrfA, Protein chain release factor RF1 (COG0216): FLEXSI_RS09920 (WP_013887040.1, 356 aa)
- Efp, Translation elongation factor P (EF-P)/translation initiation factor 5A (eIF-5A) (COG0231): FLEXSI_RS09250 (WP_013886928.1, 190 aa)
- Tsf, Translation elongation factor EF-Ts (COG0264): FLEXSI_RS08350 (WP_013886768.1, 218 aa)
- InfC, Translation initiation factor IF-3 (COG0290): FLEXSI_RS08755 (WP_013886839.1, 176 aa)
- InfA, Translation initiation factor IF-1 (COG0361): FLEXSI_RS02420 (WP_013885682.1, 72 aa)
- FusA, Translation elongation factor EF-G, a GTPase (COG0480): FLEXSI_RS02295 (WP_013885658.1, 691 aa), FLEXSI_RS05630 (WP_013886258.1, 693 aa)
- InfB, Translation initiation factor IF-2, a GTPase (COG0532): FLEXSI_RS07515 (WP_013886611.1, 928 aa)
- PrfB, Protein chain release factor PrfB (COG1186): FLEXSI_RS07845 (WP_013886675.1, 370 aa)
- SelB, Selenocysteine-specific translation elongation factor SelB (COG3276): FLEXSI_RS10335 (WP_013887114.1, 621 aa)
- PrfC, Peptide chain release factor RF-3 (COG4108): FLEXSI_RS04730 (WP_013886087.1, 535 aa)
Not found in this genome: SUI1 (COG0023), SUI2 (COG1093), GCD2 (COG1184), eRF1 (COG1503), GCD7 (COG1601), TIF6 (COG1976), EFB1 (COG2092), TEF1 (COG5256), GCD11 (COG5257)
